Pathway: Teichoic acid biosynthesis - Lactobacillus kefiranofaciens subsp. kefiranofaciens
KEGG pathway lke00552
Organism: Lactobacillus kefiranofaciens subsp. kefiranofaciens (Prokaryotes > Bacteria > Bacilli > Lactobacillus)
Derived from the reference map by orthology, which does not show that the pathway is active here.
Class: Metabolism > Glycan biosynthesis and metabolism

Reactions
  CDP-choline + (FucNAc4N)1 (GalNAc)2 (Glc)1 (Rib-ol)1 (P)1 (PP-Und)1 => (Cho)1 (FucNAc4N)1 (GalNAc)2 (Glc)1 (Rib-ol)1 (P)2 (PP-Und)1. CDP-choline + G13199 <=> CMP + G13200 (R12821, EC 2.7.8.-). Catalysed by lipopolysaccharide cholinephosphotransferase: WANG_1285.
  D-Alanine + (DAG)1 (Glc)2 (GlcNAc)1 (Gro)2 (*)1 (P)2 => (Ala)1 (DAG)1 (Glc)2 (GlcNAc)1 (Gro)2 (*)1 (P)2. ATP + D-Alanine + G13185 <=> AMP + Diphosphate + G13186 (R12812, EC 6.1.1.13). Catalysed by D-alanine--poly(phosphoribitol) ligase subunit 1: WANG_1587; membrane protein involved in D-alanine export: WANG_1588; D-alanine transfer protein: WANG_1590; D-alanine--poly(phosphoribitol) ligase subunit 2: WANG_1589.
  D-Alanine + (DAG)1 (Gal)2 (Glc)1 (Gro)2 (*)1 (P)2 => (Ala)1 (DAG)1 (Gal)2 (Glc)1 (Gro)2 (*)1 (P)2. ATP + D-Alanine + G13192 <=> AMP + Diphosphate + G13193 (R12904, EC 6.1.1.13). Catalysed by D-alanine--poly(phosphoribitol) ligase subunit 1: WANG_1587; membrane protein involved in D-alanine export: WANG_1588; D-alanine transfer protein: WANG_1590; D-alanine--poly(phosphoribitol) ligase subunit 2: WANG_1589.
  UDP-N-acetyl-D-glucosamine + di-trans,poly-cis-Undecaprenyl phosphate => N-Acetyl-alpha-D-glucosaminyl-diphospho-ditrans,octacis-undecaprenol. UDP-N-acetyl-D-glucosamine + di-trans,poly-cis-Undecaprenyl phosphate <=> N-Acetyl-alpha-D-glucosaminyl-diphospho-ditrans,octacis-undecaprenol + UMP (R12859, EC 2.7.8.33). Catalysed by UDP-GlcNAc:undecaprenyl-phosphate/decaprenyl-phosphate GlcNAc-1-phosphate transferase: WANG_0982.
  N-Acetyl-alpha-D-glucosaminyl-diphospho-ditrans,octacis-undecaprenol + UDP-N-acetyl-D-mannosamine => N-Acetyl-beta-D-mannosaminyl-(1->4)-N-acetyl-alpha-D-glucosaminyl-diphospho-ditrans,octacis-undecaprenol. UDP-N-acetyl-D-mannosamine + N-Acetyl-alpha-D-glucosaminyl-diphospho-ditrans,octacis-undecaprenol <=> N-Acetyl-beta-D-mannosaminyl-(1->4)-N-acetyl-alpha-D-glucosaminyl-diphospho-ditrans,octacis-undecaprenol + UDP (R06129, EC 2.4.1.187). Catalysed by N-acetylglucosaminyldiphosphoundecaprenol N-acetyl-beta-D-mannosaminyltransferase: WANG_1149.
  PolyGroP-WTA + UDP-D-glucose => alpha-Glycosylated WTA. n UDP-D-glucose + PolyGroP-WTA <=> n UDP + alpha-Glycosylated WTA (R12862, EC 2.4.1.52). Catalysed by poly(glycerol-phosphate) alpha-glucosyltransferase: WANG_p1126.
  D-Alanine + alpha-Glycosylated WTA => (Ala)1 (Glc)1 (GlcNAc)1 (Gro)2 (ManNAc)1 (*)1 (P)2 (PP-Und)1. ATP + D-Alanine + alpha-Glycosylated WTA <=> AMP + Diphosphate + G13180 (R12863, EC 6.1.1.13). Catalysed by D-alanine--poly(phosphoribitol) ligase subunit 1: WANG_1587; membrane protein involved in D-alanine export: WANG_1588; D-alanine transfer protein: WANG_1590; D-alanine--poly(phosphoribitol) ligase subunit 2: WANG_1589.
  D-Alanine + beta-Glycosylated WTA => (Ala)1 (Glc)1 (GlcNAc)1 (Gro)1 (ManNAc)1 (Rib-ol)2 (*)1 (P)3 (PP-Und)1. ATP + D-Alanine + beta-Glycosylated WTA <=> AMP + Diphosphate + G13171 (R12867, EC 6.1.1.13). Catalysed by D-alanine--poly(phosphoribitol) ligase subunit 1: WANG_1587; membrane protein involved in D-alanine export: WANG_1588; D-alanine transfer protein: WANG_1590; D-alanine--poly(phosphoribitol) ligase subunit 2: WANG_1589.
  D-Alanine + alpha-O-GlcNAcylated WTA => (Ala)1 (GlcNAc)2 (Gro)2 (ManNAc)1 (Rib-ol)1 (*)1 (P)3 (PP-Und)1. ATP + D-Alanine + alpha-O-GlcNAcylated WTA <=> AMP + Diphosphate + G13175 (R12871, EC 6.1.1.13). Catalysed by D-alanine--poly(phosphoribitol) ligase subunit 1: WANG_1587; membrane protein involved in D-alanine export: WANG_1588; D-alanine transfer protein: WANG_1590; D-alanine--poly(phosphoribitol) ligase subunit 2: WANG_1589.
  D-Alanine + beta-O-GlcNAcylated WTA => (Ala)1 (GlcNAc)2 (Gro)2 (ManNAc)1 (Rib-ol)1 (*)1 (P)3 (PP-Und)1. ATP + D-Alanine + beta-O-GlcNAcylated WTA <=> AMP + Diphosphate + G13177 (R12873, EC 6.1.1.13). Catalysed by D-alanine--poly(phosphoribitol) ligase subunit 1: WANG_1587; membrane protein involved in D-alanine export: WANG_1588; D-alanine transfer protein: WANG_1590; D-alanine--poly(phosphoribitol) ligase subunit 2: WANG_1589.
  D-Alanine + (GlcNAc)2 (Gro)2 (ManNAc)1 (Rib-ol)1 (*)1 (P)3 (PP-Und)1 => (Ala)1 (GlcNAc)2 (Gro)2 (ManNAc)1 (Rib-ol)1 (*)1 (P)3 (PP-Und)1. ATP + D-Alanine + G13178 <=> AMP + Diphosphate + G13179 (R12875, EC 6.1.1.13). Catalysed by D-alanine--poly(phosphoribitol) ligase subunit 1: WANG_1587; membrane protein involved in D-alanine export: WANG_1588; D-alanine transfer protein: WANG_1590; D-alanine--poly(phosphoribitol) ligase subunit 2: WANG_1589.
  Phosphatidylglycerol + Glc2-DAG => GroP-Glc2DAG. Phosphatidylglycerol + Glc2-DAG <=> 1,2-Diacyl-sn-glycerol + GroP-Glc2DAG (R12900, EC 2.7.8.20). Catalysed by lipoteichoic acid synthase: WANG_0147, WANG_0915.
  Phosphatidylglycerol + GroP-Glc2DAG => Polyglycerolphosphate lipoteichoic acid. n Phosphatidylglycerol + GroP-Glc2DAG <=> n 1,2-Diacyl-sn-glycerol + Polyglycerolphosphate lipoteichoic acid (R12901). Catalysed by lipoteichoic acid synthase: WANG_0147, WANG_0915.
  UDP-D-glucose + 1,2-Diacyl-sn-glycerol => alpha-Glc-DAG. UDP-D-glucose + 1,2-Diacyl-sn-glycerol <=> UDP + alpha-Glc-DAG (R12902, EC 2.4.1.337). Catalysed by 1,2-diacylglycerol 3-alpha-glucosyltransferase: WANG_0144.
  UDP-D-galactose + alpha-Glc-DAG => GalGlc-DAG. UDP-D-galactose + alpha-Glc-DAG <=> UDP + GalGlc-DAG (R12903, EC 2.4.1.-). Catalysed by 1,2-diacylglycerol-3-alpha-glucose alpha-1,2-galactosyltransferase: WANG_0145.
  Phosphatidylglycerol + GroP-Gal-Glc-DAG => Polyglycerolphosphate lipoteichoic acid. n Phosphatidylglycerol + GroP-Gal-Glc-DAG <=> n 1,2-Diacyl-sn-glycerol + Polyglycerolphosphate lipoteichoic acid (R12813). Catalysed by lipoteichoic acid synthase: WANG_0147, WANG_0915.

Other genes on the map
  WANG_1299: Exopolysaccharide biosynthesis protein [K01005; EC 2.7.8.-]
  WANG_1319: Transcription regulator [K01005; EC 2.7.8.-]
  WANG_1813: LytR family transcriptional regulator [K01005; EC 2.7.8.-]
